External stimuli response > light > UV-A/blue light > cryptochrome-mediated photoperception > cryptochrome photoreceptor (CRY)
Cardamine hirsuta, MapMan bin assignment (PLAZA 5.0)

Identifier: 26.1.2.1.1
Parent bin: External stimuli response > light > UV-A/blue light > cryptochrome-mediated photoperception

Genes assigned to this bin (3):
- CARHR259940
- CARHR003740
- CARHR188600
